# Multi-process regulation > phosphatidylinositol and inositol phosphate system > biosynthesis > phosphatidylinositol kinase activities > phosphatidylinositol 3,5-bisphosphate biosynthesis scaffold protein (VAC14)

Organism: Vaccinium macrocarpon
Source: MapMan bin assignment (PLAZA 5.0)

Genes assigned to this bin (1):
- vmacro10692

Identifier: 27.5.1.4.5
Parent bin: Multi-process regulation > phosphatidylinositol and inositol phosphate system > biosynthesis > phosphatidylinositol kinase activities
